Phytohormone action > signalling peptides > NCRP (non-cysteine-rich-peptide) category > CIF-peptide activity > CIF/TWS1-peptide receptor (GSO)
Salvia bowleyana, MapMan bin assignment (PLAZA 5.0)

Identifier: 11.10.1.4.3
Parent bin: Phytohormone action > signalling peptides > NCRP (non-cysteine-rich-peptide) category > CIF-peptide activity

Genes assigned to this bin (1):
- SalBow5G4666
